Dimethylallyl diphosphate biosynthesis in Zobellella endophytica

Class: Isoprenoid biosynthesis. Proteins placed by automatic annotation (unreviewed entries).

Sub-pathway: dimethylallyl diphosphate from (2E)-4-hydroxy-3-methylbutenyl diphosphate
Step 1 of 1: 4-hydroxy-3-methylbut-2-enyl diphosphate reductase (EC 1.17.7.4). Genes: ispH (C7H85_17010, A0A2P7QXK5)
  isopentenyl diphosphate + 2 oxidized [2Fe-2S]-[ferredoxin] + H2O = (2E)-4-hydroxy-3-methylbut-2-enyl diphosphate + 2 reduced [2Fe-2S]-[ferredoxin] + 2 H(+) [RHEA:24488]
  dimethylallyl diphosphate + 2 oxidized [2Fe-2S]-[ferredoxin] + H2O = (2E)-4-hydroxy-3-methylbut-2-enyl diphosphate + 2 reduced [2Fe-2S]-[ferredoxin] + 2 H(+) [RHEA:24825]
